D-alanine biosynthesis in Nonomuraea montanisoli

Class: Amino-acid biosynthesis. Proteins placed by automatic annotation (unreviewed entries).

Sub-pathway: D-alanine from L-alanine
Step 1 of 1: alanine racemase (EC 5.1.1.1). Genes: alr (HTZ77_03235, A0A7Y6I2C7)
  L-alanine = D-alanine [RHEA:20249]
